Methylamine degradation in Sphingomonas gilva

Class: One-carbon metabolism. Proteins placed by automatic annotation (unreviewed entries).

Other members. Genes: D1610_00555 (A0A396RRP1)
